Organism: Rhizobium sophorae. Proteins placed by automatic annotation (unreviewed entries).

Member: 3-hydroxyacyl-CoA dehydrogenase (EC 1.1.1.35). Genes: G9X64_21575 (A0A7Y3S8F7)
  a (3S)-3-hydroxyacyl-CoA + NAD(+) = a 3-oxoacyl-CoA + NADH + H(+) [RHEA:22432]

Pathway: fatty acid beta-oxidation (lipid metabolism) in Rhizobium sophorae.
